A KEGG organism pathway
Organism: Brucella ovis (Prokaryotes > Bacteria > Alphaproteobacteria > Brucella)
Derived from the reference map by orthology, which does not show that the pathway is active here.

[Reaction sequence 1]
Step 1: L-Glutamate => L-Glutamyl 5-phosphate. ATP + L-Glutamate <=> ADP + L-Glutamyl 5-phosphate (R00239, EC 2.7.2.11). Catalysed by glutamate 5-kinase: proB (BOV_1777).
Step 2: L-Glutamyl 5-phosphate => L-Glutamate 5-semialdehyde. L-Glutamate 5-semialdehyde + Orthophosphate + NADP+ <=> L-Glutamyl 5-phosphate + NADPH + H+ (R03313, EC 1.2.1.41). Catalysed by glutamate-5-semialdehyde dehydrogenase: proA (BOV_1776).
Step 3: L-Glutamate 5-semialdehyde <=> (S)-1-Pyrroline-5-carboxylate. L-Glutamate 5-semialdehyde <=> (S)-1-Pyrroline-5-carboxylate + H2O (R03314). Non-enzymatic.
Step 4: (S)-1-Pyrroline-5-carboxylate <=> L-Proline. L-Proline + NADP+ <=> (S)-1-Pyrroline-5-carboxylate + NADPH + H+ (R01251, EC 1.5.1.2). Catalysed by pyrroline-5-carboxylate reductase: proC (BOV_A0732).

[Reaction sequence 2]
Step 1: L-Arginine => L-Ornithine. L-Arginine + H2O <=> L-Ornithine + Urea (R00551, EC 3.5.3.1). Catalysed by arginase: rocF (BOV_A0843).
Step 2: L-Ornithine => Putrescine. L-Ornithine <=> Putrescine + CO2 (R00670, EC 4.1.1.17). Catalysed by ornithine decarboxylase: BOV_A0092.

[Reaction sequence 3 (genes listed for only part of it)]
Step 1: Putrescine => gamma-L-Glutamylputrescine. Reaction R07414. No gene is listed for this step.
Step 2: gamma-L-Glutamylputrescine => gamma-Glutamyl-gamma-aminobutyraldehyde. gamma-L-Glutamylputrescine + H2O + Oxygen <=> gamma-Glutamyl-gamma-aminobutyraldehyde + Ammonia + Hydrogen peroxide (R07415, EC 1.4.3.-). Catalysed by gamma-glutamylputrescine oxidase: BOV_A0717.
Step 3: gamma-Glutamyl-gamma-aminobutyraldehyde => 4-(L-gamma-Glutamylamino)butanoate. gamma-Glutamyl-gamma-aminobutyraldehyde + NAD+ + H2O <=> 4-(L-gamma-Glutamylamino)butanoate + NADH + H+ (R07417, EC 1.2.1.99). Catalysed by 4-(gamma-glutamylamino)butanal dehydrogenase: BOV_A1074. Alternatively: gamma-Glutamyl-gamma-aminobutyraldehyde + NADP+ + H2O <=> 4-(L-gamma-Glutamylamino)butanoate + NADPH + H+ (R07418, EC 1.2.1.99). Catalysed by 4-(gamma-glutamylamino)butanal dehydrogenase: BOV_A1074.
Step 4: 4-(L-gamma-Glutamylamino)butanoate => 4-Aminobutanoate. Reaction R07419. No gene is listed for this step.

[Further reactions]
* Agmatine => Putrescine. Agmatine + H2O <=> Putrescine + Urea (R01157, EC 3.5.3.11). Catalysed by agmatinase: speB (BOV_0784), BOV_1883.
* N4-Acetylaminobutanal => 4-Acetamidobutanoate. N4-Acetylaminobutanal + NAD+ + H2O <=> 4-Acetamidobutanoate + NADH + H+ (R05050, EC 1.2.1.3). Catalysed by aldehyde dehydrogenase (NAD+): BOV_A0956, BOV_A0631.
* (S)-1-Pyrroline-5-carboxylate <=> L-Proline. L-Proline + NAD+ <=> (S)-1-Pyrroline-5-carboxylate + NADH + H+ (R01248, EC 1.5.1.2). Catalysed by pyrroline-5-carboxylate reductase: proC.
* 4-Guanidinobutanamide => 4-Guanidinobutanoate. 4-Guanidinobutanamide + H2O <=> 4-Guanidinobutanoate + Ammonia (R03180, EC 3.5.1.4). Catalysed by amidase: BOV_A0091.
* 4-Aminobutyraldehyde => 4-Aminobutanoate. 4-Aminobutyraldehyde + NADP+ + H2O <=> 4-Aminobutanoate + NADPH + H+ (R01986, EC 1.2.1.3). Catalysed by aldehyde dehydrogenase (NAD+): BOV_A0956, BOV_A0631.
* 4-Aminobutyraldehyde => 4-Aminobutanoate. 4-Aminobutyraldehyde + NAD+ + H2O <=> 4-Aminobutanoate + NADH + H+ (R02549, EC 1.2.1.3). Catalysed by aldehyde dehydrogenase (NAD+): BOV_A0956, BOV_A0631.
* Carboxyspermidine => Spermidine. Carboxyspermidine <=> Spermidine + CO2 (R09081, EC 4.1.1.96). Catalysed by carboxynorspermidine decarboxylase: nspC (BOV_0351).
* Creatinine <=> Creatine. Creatinine + H2O <=> Creatine (R01884, EC 3.5.2.10). Catalysed by creatinine amidohydrolase: BOV_A0928.
* L-1-Pyrroline-3-hydroxy-5-carboxylate => Hydroxyproline. Hydroxyproline + NAD+ <=> L-1-Pyrroline-3-hydroxy-5-carboxylate + NADH + H+ (R03291, EC 1.5.1.2). Catalysed by pyrroline-5-carboxylate reductase: proC.
* L-1-Pyrroline-3-hydroxy-5-carboxylate => Hydroxyproline. Hydroxyproline + NADP+ <=> L-1-Pyrroline-3-hydroxy-5-carboxylate + NADPH + H+ (R03293, EC 1.5.1.2). Catalysed by pyrroline-5-carboxylate reductase: proC.
* L-erythro-4-Hydroxyglutamate => (4R)-4-Hydroxy-2-oxoglutarate. L-erythro-4-Hydroxyglutamate + 2-Oxoglutarate <=> (4R)-4-Hydroxy-2-oxoglutarate + L-Glutamate (R05052, EC 2.6.1.1). Catalysed by aspartate aminotransferase: aspC (BOV_1448).
* L-erythro-4-Hydroxyglutamate => (4R)-4-Hydroxy-2-oxoglutarate. D-Aspartate + (4R)-4-Hydroxy-2-oxoglutarate <=> Oxaloacetate + L-erythro-4-Hydroxyglutamate (R05053, EC 2.6.1.21). Catalysed by D-alanine transaminase: BOV_A0876.
* L-Ornithine <=> L-Proline. L-Ornithine <=> L-Proline + Ammonia (R00671, EC 4.3.1.12). Catalysed by ornithine cyclodeaminase: arcB (BOV_A0842).
* Peptide => L-Proline. Peptide + H2O <=> L-Proline + Peptide (R00135, EC 3.4.11.5). Catalysed by proline iminopeptidase: pip (BOV_0330).
* trans-3-Hydroxy-L-proline => 1-Pyrroline-2-carboxylate. trans-3-Hydroxy-L-proline <=> 1-Pyrroline-2-carboxylate + H2O (R04374, EC 4.2.1.77). Catalysed by trans-L-3-hydroxyproline dehydratase: BOV_0353.
* Carboxynorspermidine => Norspermidine. Carboxynorspermidine <=> Norspermidine + CO2 (R09082, EC 4.1.1.96). Catalysed by carboxynorspermidine decarboxylase: nspC.

Name of this pathway: Arginine and proline metabolism - Brucella ovis
KEGG pathway bov00330
Class: Metabolism > Amino acid metabolism

[Modules complete in this genome]
* Polyamine biosynthesis, arginine => ornithine => putrescine (M00134)
* Proline biosynthesis, glutamate => proline (M00015)
